Organism: Glycine max
Source: MapMan bin assignment (MapMan store resource 533)

Genes assigned to this bin (3):
- LOC100785428 (anaphase-promoting complex subunit 2)
- glyma.10g070000
- LOC100805741 (anaphase-promoting complex subunit 2)

MapMan bin: Cell division > cell cycle organisation > metaphase to anaphase transition > Anaphase-Promoting Complex/Cyclosome (APC/C)-dependent ubiquitination > APC/C E3 ubiquitin protein ligase complex > catalytic core subcomplex > scaffold component APC2
Identifier: 13.2.4.1.1.3.1
Parent bin: Cell division > cell cycle organisation > metaphase to anaphase transition > Anaphase-Promoting Complex/Cyclosome (APC/C)-dependent ubiquitination > APC/C E3 ubiquitin protein ligase complex > catalytic core subcomplex
